Pathway: Ubiquitin mediated proteolysis - Malania oleifera
KEGG pathway mof04120
Organism: Malania oleifera (Eukaryotes > Plants > Eudicots > Ximeniaceae)
Genes are placed on KEGG's reference pathway by orthology. The organism may not use every step.
Class: Genetic Information Processing > Folding, sorting and degradation

## Genes
131145494: polyubiquitin [K08770]
131166416: polyubiquitin-like [K08770]
131168592: polyubiquitin 4 [K08770]
131168610: polyubiquitin [K08770]
131145623: ubiquitin-ribosomal protein eL40 fusion protein isoform X1 [K02927]
131162854: ubiquitin isoform X1 [K02927]
131166913: ubiquitin isoform X1 [K02927]
131145210: ubiquitin-ribosomal protein eS31 fusion protein [K02977]
131151691: ubiquitin-ribosomal protein eS31 fusion protein [K02977]
131154837: ubiquitin-ribosomal protein eS31 fusion protein [K02977]
131148545: ubiquitin-activating enzyme E1 1 isoform X1 [K03178; EC 6.2.1.45]
131160696: SUMO-activating enzyme subunit 1A-like [K10684; EC 6.2.1.45]
131156475: SUMO-activating enzyme subunit 2 [K10685; EC 6.2.1.45]
131150204: NEDD8-activating enzyme E1 catalytic subunit [K10686; EC 6.2.1.64]
131144905: ubiquitin-conjugating enzyme E2 2 [K10573; EC 2.3.2.23]
131146983: ubiquitin-conjugating enzyme E2 2 [K10573; EC 2.3.2.23]
131162384: ubiquitin-conjugating enzyme E2 1-like [K10573; EC 2.3.2.23]
131164021: ubiquitin-conjugating enzyme E2 2-like [K10573; EC 2.3.2.23]
131147661: ubiquitin-conjugating enzyme E2 20 [K06688; EC 2.3.2.23]
